Organism: Lactuca sativa
Source: MapMan bin assignment (PLAZA 5.0)

Genes assigned to this bin (1):
- Lsat_1_v5_gn_2_98360

MapMan bin: Secondary metabolism > terpenoids > methylerythritol phosphate (MEP) pathway > 4-hydroxy-3-methylbut-2-enyl diphosphate synthase
Identifier: 9.1.2.7
Parent bin: Secondary metabolism > terpenoids > methylerythritol phosphate (MEP) pathway
